# Toluene degradation - Melaminivora suipulveris
KEGG pathway mela00623
Organism: Melaminivora suipulveris (Prokaryotes > Bacteria > Betaproteobacteria > Melaminivora)
Derived from the reference map by orthology, which does not show that the pathway is active here.
Class: Metabolism > Xenobiotics biodegradation and metabolism

Reactions
- Toluene => o-Cresol. Toluene + Oxygen + NADH + H+ <=> o-Cresol + NAD+ + H2O (R03560, EC 1.14.13.243). Catalysed by phenol/toluene 2-monooxygenase (NADH) P3/A3: C6568_07895; phenol/toluene 2-monooxygenase (NADH) P1/A1: C6568_07905; phenol/toluene 2-monooxygenase (NADH) P2/A2: C6568_07900; phenol/toluene 2-monooxygenase (NADH) P4/A4: C6568_07890; phenol/toluene 2-monooxygenase (NADH) P5/A5: C6568_07885; phenol/toluene 2-monooxygenase (NADH) P0/A0: C6568_07910.
- o-Cresol => 2,3-Dihydroxytoluene. o-Cresol + Oxygen + NADH + H+ <=> 2,3-Dihydroxytoluene + NAD+ + H2O (R03608, EC 1.14.13.243). Catalysed by phenol/toluene 2-monooxygenase (NADH) P3/A3: C6568_07895; phenol/toluene 2-monooxygenase (NADH) P1/A1: C6568_07905; phenol/toluene 2-monooxygenase (NADH) P2/A2: C6568_07900; phenol/toluene 2-monooxygenase (NADH) P4/A4: C6568_07890; phenol/toluene 2-monooxygenase (NADH) P5/A5: C6568_07885; phenol/toluene 2-monooxygenase (NADH) P0/A0: C6568_07910.
- 3-Chloro-2-methyldienelactone => 3-Chloro-2-methylmaleylacetate. 3-Chloro-2-methyldienelactone + H2O <=> 3-Chloro-2-methylmaleylacetate (R09220, EC 3.1.1.45). Catalysed by carboxymethylenebutenolidase: C6568_03460, C6568_07710.
- 2-Chloro-5-methyl-cis-dienelactone => 2-Chloro-5-methylmaleylacetate. 2-Chloro-5-methyl-cis-dienelactone + H2O <=> 2-Chloro-5-methylmaleylacetate (R09222, EC 3.1.1.45). Catalysed by carboxymethylenebutenolidase: C6568_03460, C6568_07710.
